Organism: Canis familiaris

Inferred computationally, by protein orthology, from the curated human pathway; names of forms and residue numbers follow that pathway's proteins.

Steps, following the curated links (steps without a link are placed after those that make their inputs):

1. choline(out) + n H(+)(in) = choline(in) + n H(+)(out)
2 H+ [mitochondrial matrix] + Cho [cytosol] -> Cho [mitochondrial matrix] + 2 H+ [cytosol]
Enzyme or catalyst: SLC44A1,2 [mitochondrial outer membrane], choline transmembrane transporter activity
Where:
  Cho = choline
  SLC44A1,2 = any of SLC44A1, SLC44A2
References, PMID: 19236841, 19357133
Follows, from another pathway: CTL1-5 can mediate the uptake of choline
Next: step 2

2. CHDH oxidises Cho to BETALD
Cho + hydrogen acceptor -> BETALD + hydrogen donor
Compartment: mitochondrial matrix
Enzyme or catalyst: CHDH [mitochondrial inner membrane], choline dehydrogenase activity (EC 1.1.99.1)
Where:
  BETALD = betaine aldehyde
References, PMID: 12951056, 14429690
Next: step 3

3. ALDH7A1 oxidises BETALD to BET
H2O + BETALD + NAD -> BET + 2 H+ + NADH
Compartment: mitochondrial matrix
Enzyme or catalyst: ALDH7A1, betaine-aldehyde dehydrogenase (NAD+) activity (EC 1.2.1.8)
Where:
  BET = glycine betaine
References, PMID: 20207735

4. Remethylation of homocysteine via betaine degradation
BET + HCYS -> DMGLY + L-Met
Compartment: cytosol
Enzyme or catalyst: BHMT:Zn2+ tetramer, betaine-homocysteine S-methyltransferase activity (EC 2.1.1.5)
Where:
  HCYS = L-homocysteine zwitterion
  DMGLY = N,N-dimethylglycine zwitterion
  L-Met = L-methionine zwitterion
  BHMT:Zn2+ tetramer = complex of 4 BHMT:Zn2+
  BHMT:Zn2+ = complex of Zn2+, BHMT
References, PMID: 18457970
Follows, from another pathway: AHCY:NAD+ tetramer hydrolyses AdoHcy
Leads on, in another pathway, to: MAT1A multimers transfer Ado from ATP to L-Met

5. DMGDH:FAD oxidatively demethylates DMGLY to SARC
DMGLY + H+ + THFpolyGlu + FAD -> MeTHFpolyGlu + FADH2 + SARC
Compartment: mitochondrial matrix
Enzyme or catalyst: DMGDH:FAD, dimethylglycine dehydrogenase activity (active unit: DMGDH) (EC 1.5.8.4)
Where:
  THFpolyGlu = (6S)-5,6,7,8-tetrahydrofolyl-poly(gamma-glutamate) macromolecule
  MeTHFpolyGlu = (6R)-5,10-methylenetetrahydrofolate poly(gamma-L-glutamate) macromolecule
  SARC = sarcosine zwitterion
  DMGDH:FAD = complex of DMGDH, FAD
References, PMID: 27486859, 10767172, 11231903
Next: step 6

6. SARDH:FAD oxidatively demethylates SARC to Gly
H+ + THFpolyGlu + SARC + FAD -> FADH2 + MeTHFpolyGlu + Gly
Compartment: mitochondrial matrix
Enzyme or catalyst: SARDH:FAD, sarcosine dehydrogenase activity (EC 1.5.8.3)
Where:
  Gly = glycine zwitterion
  SARDH:FAD = complex of SARDH, FAD
References, PMID: 6163778, 22825317, 10444331
Leads on, in another pathway, to: PXLP-K280-SHMT2 tetramer transfers CH2OH group to Gly to form L-Ser

Participating genes (7): ALDH7A1, BHMT, CHDH, DMGDH, SARDH, SLC44A1, SLC44A2

Name of the pathway: Choline catabolism
Reactome R-CFA-6798163; GO: choline catabolic process (GO:0042426)

Part of: Amino acid and derivative metabolism

References, PMID: 20446114, 22483274